Cytoskeleton organisation > microfilament network > actin polymerisation > Arp2/3 actin polymerization initiation complex > component ArpC4
Dioscorea dumetorum, MapMan bin assignment (PLAZA 5.0)

Identifier: 20.2.2.1.6
Parent bin: Cytoskeleton organisation > microfilament network > actin polymerisation > Arp2/3 actin polymerization initiation complex

Genes assigned to this bin (2):
- DDU551G0004
- DDU739G0159
